1,4-dihydroxy-2-naphthoate biosynthesis in Staphylococcus simiae CCM 7213 = CCUG 51256

Class: Quinol/quinone metabolism. Proteins placed by automatic annotation (unreviewed entries).

Sub-pathway: 1,4-dihydroxy-2-naphthoate from chorismate
Step 2 of 7: 2-succinyl-5-enolpyruvyl-6-hydroxy-3-cyclohexene-1-carboxylic-acid synthase (EC 2.2.1.9). Genes: menD (SS7213T_04220, G5JHB5)
  isochorismate + 2-oxoglutarate + H(+) = 5-enolpyruvoyl-6-hydroxy-2-succinyl-cyclohex-3-ene-1-carboxylate + CO2 [RHEA:25593]
Step 3 of 7: 2-succinyl-6-hydroxy-2,4-cyclohexadiene-1-carboxylate synthase (EC 4.2.99.20). Genes: menH (SS7213T_04225, G5JHB6)
  5-enolpyruvoyl-6-hydroxy-2-succinyl-cyclohex-3-ene-1-carboxylate = (1R,6R)-6-hydroxy-2-succinyl-cyclohexa-2,4-diene-1-carboxylate + pyruvate [RHEA:25597]
Step 5 of 7: o-succinylbenzoate--CoA ligase (EC 6.2.1.26). Genes: menE (SS7213T_08942, G5JJX7)
  2-succinylbenzoate + ATP + CoA = 2-succinylbenzoyl-CoA + AMP + diphosphate [RHEA:17009]
Step 6 of 7: 1,4-dihydroxy-2-naphthoyl-CoA synthase (EC 4.1.3.36). Genes: menB (SS7213T_04230, G5JHB7)
  2-succinylbenzoyl-CoA + H(+) = 1,4-dihydroxy-2-naphthoyl-CoA + H2O [RHEA:26562]

Not placed at a step:
Other members. Genes: SS7213T_08947 (G5JJX8)
